beta-Lactam resistance - Candidatus Fukatsuia symbiotica
KEGG pathway fsm01501
Organism: Candidatus Fukatsuia symbiotica (Prokaryotes > Bacteria > Enterobacteria > Fukatsuia)
Projected from a reference pathway through KEGG orthologs, so not all of it need apply to this organism.
Class: Human Diseases > Drug resistance: antimicrobial

Interactions and regulation (reference wiring, genes placed by orthology):
* CCS41_09960 [ompF] activates beta-Lactam antibiotics.
* beta-Lactam antibiotics inhibits CCS41_08135 [mrdA], CCS41_09490 [ftsI] and the complex of CCS41_13015 [acrA] + CCS41_09695 [tolC].
* beta-Lactam antibiotics indirectly activates oppB group (oppB, oppD, CCS41_08060 [oppA], CCS41_00740 [oppF]).
* oppB group indirectly activates CCS41_02650 [nagZ].

Genes:
* CCS41_09960: porin [K09476]
* CCS41_02650: hypothetical protein [K01207; EC 3.2.1.52]
* CCS41_08060: peptide ABC transporter substrate-binding protein [K15580]
* oppB (CCS41_00755): oligopeptide transporter permease [K15581]
* oppD (CCS41_00745): ABC transporter ATP-binding protein [K15583]
* CCS41_00740: oligopeptide ABC transporter ATP-binding protein OppF [K10823]
* CCS41_13015: efflux RND transporter periplasmic adaptor subunit [K03585]
* CCS41_09695: outer membrane channel protein TolC [K12340]
* CCS41_08135: penicillin-binding protein 2 [K05515; EC 3.4.16.4]
* CCS41_09490: peptidoglycan glycosyltransferase FtsI [K03587; EC 3.4.16.4]
